IMP biosynthesis via salvage pathway in Tieghemostelium lacteum

Class: Purine metabolism. Proteins placed by automatic annotation (unreviewed entries).

Sub-pathway: IMP from AMP
Step 1 of 1: AMP deaminase (EC 3.5.4.6). Genes: DLAC_07433 (A0A151ZCI0)
  AMP + H2O + H(+) = IMP + NH4(+) [RHEA:14777]

Sub-pathway: IMP from hypoxanthine
Step 1 of 1: hypoxanthine phosphoribosyltransferase (EC 2.4.2.8). Genes: DLAC_03950 (A0A151ZSB2)
  IMP + diphosphate = hypoxanthine + 5-phospho-alpha-D-ribose 1-diphosphate [RHEA:17973]
